# Phenylalanine, tyrosine and tryptophan biosynthesis - Ficedula albicollis (collared flycatcher)
KEGG pathway fab00400
Organism: Ficedula albicollis (collared flycatcher) (Eukaryotes > Animals > Birds > Passeriformes)
Derived from the reference map by orthology, which does not show that the pathway is active here.
Class: Metabolism > Amino acid metabolism

[Reactions]
  Phenylpyruvate <=> L-Phenylalanine. L-Phenylalanine + 2-Oxoglutarate <=> Phenylpyruvate + L-Glutamate (R00694, EC 2.6.1.1, 2.6.1.5). Catalysed by tyrosine aminotransferase: TAT (101817231); aspartate aminotransferase, cytoplasmic: GOT1 (101821129); aspartate aminotransferase, mitochondrial: GOT2 (101816841).
  3-(4-Hydroxyphenyl)pyruvate <=> L-Tyrosine. L-Tyrosine + 2-Oxoglutarate <=> 3-(4-Hydroxyphenyl)pyruvate + L-Glutamate (R00734, EC 2.6.1.1, 2.6.1.5). Catalysed by tyrosine aminotransferase: TAT; aspartate aminotransferase, cytoplasmic: GOT1; aspartate aminotransferase, mitochondrial: GOT2.
  L-Phenylalanine => Phenylpyruvate. L-Phenylalanine + H2O + Oxygen <=> Phenylpyruvate + Ammonia + Hydrogen peroxide (R00689, EC 1.4.3.2). Catalysed by L-amino-acid oxidase: IL4I1 (101808392).
  L-Phenylalanine => L-Tyrosine. Tetrahydrobiopterin + L-Phenylalanine + Oxygen <=> Dihydrobiopterin + L-Tyrosine + H2O (R01795, EC 1.14.16.1). Catalysed by phenylalanine-4-hydroxylase: PAH (101808898).
  L-Tyrosine => 3-(4-Hydroxyphenyl)pyruvate. L-Tyrosine + H2O + Oxygen <=> 3-(4-Hydroxyphenyl)pyruvate + Ammonia + Hydrogen peroxide (R00729, EC 1.4.3.2). Catalysed by L-amino-acid oxidase: IL4I1.
